Ubiquinone and other terpenoid-quinone biosynthesis in Intestinimonas timonensis
Subsystem of 1689270.3 (emmamglass/ProbioticsAndWomensHealth), a genome-scale metabolic model of Intestinimonas timonensis. It holds 13 reactions and 12 genes.
The model file names no subsystems; reactions are grouped by the subsystem or pathway that their identifiers have in BiGG, VMH, KEGG or MetaCyc, so a group may be only a fragment of its pathway.
Identifiers like ibu:IB211_01501 are KEGG genes, often of other species, which seem to stand in for this genome's matching genes.

reaction | equation | compartment | EC | gene rule | PMID
rxn37937_c: Tyrosine Transaminase | 2-Oxoglutarate + L-Tyrosine ⇌ p-hydroxyphenylpyruvate + L-Glutamate | cytosol | 2.6.1.1, 2.6.1.5, 2.6.1.57 | ibu:IB211_01501 or mdv:C5Q96_00430 or ibu:IB211_01815c or ibu:IB211_02514 | -
rxn32357_c: R05614 | 2-Octaprenyl-3-methyl-5-hydroxy-6-methoxy-1,4-benzoquinone + S-Adenosyl-L-methionine ⇌ Ubiquinone-8 + S-Adenosyl-homocysteine + 3 H+ | cytosol | 2.1.1.64 | sus:Acid_7436 or noh:G5V57_24755 | -
rxn03395_c: S-Adenosyl-L-Methionine:3-(All-Trans-Octaprenyl)Benzene-1,2-Diol 2-O-Methyltransferase | 2-Octaprenyl-6-hydroxyphenol + S-Adenosyl-L-methionine ⇌ 2-Octaprenyl-6-methoxyphenol + S-Adenosyl-homocysteine + H+ | cytosol | 2.1.1.222 | sus:Acid_7436 or noh:G5V57_24755 | -
rxn33220_c: S-Adenosyl-L-Methionine:3-Polyprenylcatechol 1-O-Methyltransferase; | 3-Polyprenylcatechol + S-Adenosyl-L-methionine ⇌ 2-Polyprenyl-6-methoxyphenol + S-Adenosyl-homocysteine + H+ | cytosol | 2.1.1.-, 2.1.1.222 | sus:Acid_7436 or noh:G5V57_24755 | -
rxn15785_c: R08781 | 2-Polyprenyl-3-methyl-5-hydroxy-6-methoxy-1,4-benzoquinone + S-Adenosyl-L-methionine ⇌ Q + S-Adenosyl-homocysteine | cytosol | 2.1.1.114, 2.1.1.64 | sus:Acid_7436 or noh:G5V57_24755 | -
rxn15783_c: R08774 | 2-Polyprenyl-6-methoxy-1,4-benzoquinone + S-Adenosyl-L-methionine ⇌ 2-Polyprenyl-3-methyl-6-methoxy-1,4-benzoquinone + S-Adenosyl-homocysteine + H+ | cytosol | 2.1.1.201 | tbh:Tbon_07090 | -
rxn06831_c: S-Adenosyl-L-Methione:Demethylmenaquinone Methyltransferase | 2dmmq7 + S-Adenosyl-L-methionine ⇌ S-Adenosyl-homocysteine + H+ + mql7 | cytosol | 2.1.1.163 | tbh:Tbon_07090 | -
rxn16584_c: S-adenosyl-L-methione:demethylmenaquinol methyltransferase | Demethylmenaquinol + S-Adenosyl-L-methionine ⇌ S-Adenosyl-homocysteine + H+ + Menaquinol | cytosol | 2.1.1.163 | tbh:Tbon_07090 | -
rxn11156_c: Nadh:Menaquinone Oxidoreductase | mql7 + NADH + H+ ⇌ Menaquinol + NAD | cytosol | 1.6.5.2 | nth:Nther_0880 or cid:P73_3054 or dat:HRM2_16600 | -
rxn00965_c: 4-Hydroxybenzoyl-CoA hydrolase | 4-Hydroxybenzoyl-CoA + H2O → 4-Hydroxybenzoate + CoA + H+ | cytosol | 3.1.2.23 | gsn:YC6258_02578 | -
rxn03397_c | 2-Octaprenyl-6-methoxy-1,4-benzoquinone + S-Adenosyl-L-methionine → 2-Octaprenyl-3-methyl-6-methoxy-1,4-benzoquinone + S-Adenosyl-homocysteine + H+ | cytosol | 2.1.1.201 | tbh:Tbon_07090 | -
rxn04674_c: rxn04674 | Demethylphylloquinone + S-Adenosyl-L-methionine → Vitamin K1 + S-Adenosyl-homocysteine + H+ | cytosol | 2.1.1.163 | tbh:Tbon_07090 | -
rxn25494_c: 1,4-dihydroxy-2-naphthoyl-CoA hydrolase | 1,4-Dihydroxy-2-naphthoyl-CoA + H2O → 1-4-Dihydroxy-2-naphthoate + CoA + H+ | cytosol | 3.1.2.28 | ibu:IB211_03064 | -

Genes: ibu:IB211_01501, mdv:C5Q96_00430, ibu:IB211_01815c, ibu:IB211_02514, nth:Nther_0880, cid:P73_3054, dat:HRM2_16600, sus:Acid_7436, noh:G5V57_24755, gsn:YC6258_02578, tbh:Tbon_07090, ibu:IB211_03064